Terpenoid backbone biosynthesis in Deinococcus actinosclerus
Subsystem of KBase model GCF_001507665.1, a genome-scale metabolic model of Deinococcus actinosclerus. It holds 13 reactions and 9 genes.
The model file names no subsystems; reactions are grouped by the subsystem or pathway that their identifiers have in BiGG, VMH, KEGG or MetaCyc, so a group may be only a fragment of its pathway.

1. dimethyallyl diphosphate:NADP+ oxidoreductase, EC 1.17.1.2
   NADPH + H+ + 1-Hydroxy-2-methyl-2-butenyl 4-diphosphate -> H2O + NADP + DMAPP  (cytosol)
   Genes: AUC44_RS08530

2. Isopentenyl-diphosphate delta3-delta2-isomerase, EC 5.3.3.2
   Isopentenyldiphosphate <-> DMAPP  (cytosol)
   Genes: AUC44_RS04890

3. Dimethylallyl-diphosphate:isopentenyl-diphosphate, EC 2.5.1.1
   Isopentenyldiphosphate + DMAPP -> PPi + H+ + Geranyldiphosphate  (cytosol)
   Genes: AUC44_RS09800 and AUC44_RS01775

4. Geranyl-diphosphate:isopentenyl-diphosphate geranyltrans-transferase, EC 2.5.1.10
   Isopentenyldiphosphate + Geranyldiphosphate -> PPi + H+ + Farnesyldiphosphate  (cytosol)
   Genes: AUC44_RS09800 and AUC44_RS01775

5. trans,trans-Farnesyl-diphosphate:isopentenyl-diphosphate farnesyltranstransferase, EC 2.5.1.29
   Isopentenyldiphosphate + Farnesyldiphosphate -> PPi + H+ + Geranylgeranyl diphosphate  (cytosol)
   Genes: AUC44_RS01775 or AUC44_RS09800

6. Undecaprenyl diphosphate synthase, EC 2.5.1.31
   8 Isopentenyldiphosphate + Farnesyldiphosphate <-> 8 PPi + 8 H+ + Bactoprenyl diphosphate  (cytosol)
   Genes: AUC44_RS01810

7. 1-Deoxy-D-xylulose-5-phosphate isomeroreductase, EC 1.1.1.267
   NADP + 2-C-methyl-D-erythritol4-phosphate <-> NADPH + H+ + 1-deoxy-D-xylulose5-phosphate  (cytosol)
   Genes: AUC44_RS09580

8. 1-hydroxy-2-methyl-2-(E)-butenyl 4-diphosphate reductase (dmpp), EC 1.17.1.2
   NADH + H+ + 1-Hydroxy-2-methyl-2-butenyl 4-diphosphate -> H2O + NAD + DMAPP  (cytosol)
   Genes: AUC44_RS08530

9. isopentenyl-diphosphate:NAD+ oxidoreductase, EC 1.17.1.2
   NADH + H+ + 1-Hydroxy-2-methyl-2-butenyl 4-diphosphate -> H2O + NAD + Isopentenyldiphosphate  (cytosol)
   Genes: AUC44_RS08530

10. CTP: 2-C-Methyl-D-erythritol 4-phosphate cytidylyltransferase, EC 2.7.7.60
   CTP + 2-C-methyl-D-erythritol4-phosphate <-> PPi + 4--cytidine5-diphospho-2-C-methyl-D-erythritol  (cytosol)
   Genes: AUC44_RS15585

11. ATP:4-(Cytidine 5'-diphospho)-2-C-methyl-D-erythritol 2-phosphotransferase, EC 2.7.1.148
   ATP + 4--cytidine5-diphospho-2-C-methyl-D-erythritol <-> ADP + H+ + 2-phospho-4--cytidine5-diphospho-2-C-methyl-D-erythritol  (cytosol)
   Genes: AUC44_RS15590

12. 2-Phospho-4-(cytidine 5'-diphospho)-2-C-methyl-D-erythritol CMP-lyase (cyclizing), EC 4.6.1.12
   2-phospho-4--cytidine5-diphospho-2-C-methyl-D-erythritol <-> CMP + 2-C-methyl-D-erythritol2-4-cyclodiphosphate  (cytosol)
   Genes: AUC44_RS03100

13. isopentenyl-diphosphate:NAD(P)+ oxidoreductase, EC 1.17.1.2
   NADPH + H+ + 1-Hydroxy-2-methyl-2-butenyl 4-diphosphate -> H2O + NADP + Isopentenyldiphosphate  (cytosol)
   Genes: AUC44_RS08530

Genes: AUC44_RS08530, AUC44_RS01775, AUC44_RS09800, AUC44_RS09580, AUC44_RS04890, AUC44_RS03100, AUC44_RS15590, AUC44_RS15585, AUC44_RS01810